A KEGG organism pathway
Organism: Trichophyton benhamiae (Eukaryotes > Fungi > Ascomycetes > Eurotiomycetes)
Derived from the reference map by orthology, which does not show that the pathway is active here.

## Reaction sequence 1
(1) L-Glutamate => gamma-L-Glutamyl-L-cysteine. ATP + L-Glutamate + L-Cysteine <=> ADP + Orthophosphate + gamma-L-Glutamyl-L-cysteine (R00894, EC 6.3.2.2). Catalysed by glutamate---cysteine ligase catalytic subunit: ARB_01253; glutamate---cysteine ligase regulatory subunit: ARB_05740.
(2) gamma-L-Glutamyl-L-cysteine => Glutathione. ATP + gamma-L-Glutamyl-L-cysteine + Glycine <=> ADP + Orthophosphate + Glutathione (R00497, EC 6.3.2.3). Catalysed by glutathione synthase: ARB_07127.

## Further reactions
5-Oxoproline => L-Glutamate. ATP + 5-Oxoproline + 2 H2O <=> ADP + Orthophosphate + L-Glutamate (R00251, EC 3.5.2.9). Catalysed by 5-oxoprolinase (ATP-hydrolysing): ARB_07671.
NADPH + Glutathione disulfide => NADP+ + Glutathione. 2 Glutathione + NADP+ <=> Glutathione disulfide + NADPH + H+ (R00115, EC 1.8.1.7). Catalysed by glutathione reductase (NADPH): ARB_02107.
Glutathione => Cys-Gly + L-Glutamate. Glutathione + H2O <=> Cys-Gly + L-Glutamate (R00494, EC 3.4.19.13). Catalysed by gamma-glutamyltranspeptidase / glutathione hydrolase: ARB_00890, ARB_07819, ARB_02921.
Cys-Gly => Glycine + L-Cysteine. Cys-Gly + H2O <=> L-Cysteine + Glycine (R00899, EC 3.4.13.-). Catalysed by Cys-Gly metallodipeptidase DUG1: ARB_02566.
Glutathione + L-Amino acid => (5-L-Glutamyl)-L-amino acid + Cys-Gly. Glutathione + L-Amino acid <=> Cys-Gly + (5-L-Glutamyl)-L-amino acid (R01262, EC 2.3.2.2). Catalysed by gamma-glutamyltranspeptidase / glutathione hydrolase: ARB_00890, ARB_07819, ARB_02921.
RX + Glutathione => R-S-Glutathione. RX + Glutathione <=> Halide + R-S-Glutathione (R03522, EC 2.5.1.18). Catalysed by glutathione S-transferase: ARB_00424, ARB_01729, ARB_04952, ARB_06560, ARB_00966, ARB_05729, ARB_02229, ARB_05545, ARB_04184, ARB_03861, ARB_00389.
R-S-Glutathione => R-S-Cysteinylglycine + L-Glutamate. R-S-Glutathione + H2O <=> R-S-Cysteinylglycine + L-Glutamate (R03916, EC 2.3.2.2). Catalysed by gamma-glutamyltranspeptidase / glutathione hydrolase: ARB_00890, ARB_07819, ARB_02921.
R-S-Cysteinylglycine => S-Substituted L-cysteine + Glycine. R-S-Cysteinylglycine + H2O <=> S-Substituted L-cysteine + Glycine (R04951, EC 3.4.13.-). Catalysed by Cys-Gly metallodipeptidase DUG1: ARB_02566.
Glutathione <=> Cys-Gly + 5-Oxoproline (R11861, EC 4.3.2.7). Catalysed by glutathione-specific gamma-glutamylcyclotransferase: ARB_03748.
Glutathione => Glutathione disulfide. 2 Glutathione + ROOH <=> Glutathione disulfide + H2O + ROH (R12578, EC 1.11.1.27). Catalysed by glutaredoxin/glutathione-dependent peroxiredoxin: ARB_05934.
Tryparedoxin => Tryparedoxin disulfide. 2'-Deoxyribonucleoside diphosphate + Tryparedoxin disulfide + H2O <=> Ribonucleoside diphosphate + Tryparedoxin (R08363, EC 1.17.4.1). Catalysed by ribonucleoside-diphosphate reductase subunit M1: ARB_02698; ribonucleoside-diphosphate reductase subunit M2: ARB_03411.
Trypanothione => Trypanothione disulfide. 2'-Deoxyribonucleoside diphosphate + Trypanothione disulfide + H2O <=> Ribonucleoside diphosphate + Trypanothione (R08364, EC 1.17.4.1). Catalysed by ribonucleoside-diphosphate reductase subunit M1: ARB_02698; ribonucleoside-diphosphate reductase subunit M2: ARB_03411.
NADP+ => NADPH. Isocitrate + NADP+ <=> 2-Oxoglutarate + CO2 + NADPH + H+ (R00267, EC 1.1.1.42). Catalysed by isocitrate dehydrogenase: ARB_04626.
NADP+ => NADPH. 6-Phospho-D-gluconate + NADP+ <=> D-Ribulose 5-phosphate + CO2 + NADPH + H+ (R01528, EC 1.1.1.44). Catalysed by 6-phosphogluconate dehydrogenase: ARB_07911, ARB_00619.
NADP+ => NADPH. beta-D-Glucose 6-phosphate + NADP+ <=> D-Glucono-1,5-lactone 6-phosphate + NADPH + H+ (R02736, EC 1.1.1.363, 1.1.1.49). Catalysed by glucose-6-phosphate 1-dehydrogenase: ARB_03750.
L-Ornithine => Putrescine. L-Ornithine <=> Putrescine + CO2 (R00670, EC 4.1.1.17). Catalysed by ornithine decarboxylase: ARB_07853, ARB_05885.
Putrescine => Spermidine. S-Adenosylmethioninamine + Putrescine <=> 5'-Methylthioadenosine + Spermidine (R01920, EC 2.5.1.16). Catalysed by spermidine synthase: ARB_01765.
Cadaverine => Aminopropylcadaverine. S-Adenosylmethioninamine + Cadaverine <=> 5'-Methylthioadenosine + Aminopropylcadaverine (R08359, EC 2.5.1.16). Catalysed by spermidine synthase: ARB_01765.

This pathway is Glutathione metabolism - Trichophyton benhamiae.
KEGG pathway abe00480
Class: Metabolism > Metabolism of other amino acids

## Modules complete in this genome
Glutathione biosynthesis, glutamate => glutathione (M00118)
